Ectoine biosynthesis in Cryobacterium tagatosivorans

Class: Amine and polyamine biosynthesis. Proteins placed by automatic annotation (unreviewed entries).

Sub-pathway: L-ectoine from L-aspartate 4-semialdehyde
Step 1 of 3: diaminobutyrate--2-oxoglutarate transaminase (EC 2.6.1.76). Genes: ectB (E3O23_17730, A0A4V3I649)
  L-2,4-diaminobutanoate + 2-oxoglutarate = L-aspartate 4-semialdehyde + L-glutamate [RHEA:11160]
